Organism: Oryza longistaminata

Inferred computationally, by protein orthology, from the curated rice pathway; names of forms and residue numbers follow that pathway's proteins.

Steps (the source gives no order; links and order are inferred where one step's product is used by another):

1. Desaturation of Naringenin
Equation: naringenin + 2OG + O2 -> apigenin + SUCCA + H2O + CO2
Location: cytosol
Catalyst: KN540802.1_FG003, flavone synthase activity (EC 1.14.20.5)
Where:
  naringenin = (S)-naringenin
  2OG = 2-oxoglutarate(2-)
  SUCCA = succinate(2-)
Followed by: step 2

2. Conversion of apigenein to luteolin
Equation: NADPH + apigenin + O2 -> H2O + luteolin + NADP+
Location: cytosol
Followed by: step 3

3. Conversion of luteolin to chrysoeriol
Equation: luteolin + AdoMet -> Chrysoeriol + AdoHcy
Location: cytosol
Where:
  AdoMet = S-adenosyl-L-methionine zwitterion
  Chrysoeriol = 4',5,7-trihydroxy-3'-methoxyflavone
  AdoHcy = S-adenosyl-L-homocysteine zwitterion
Followed by: step 4

4. Conversion of chrysoeriol to selgin
Equation: Chrysoeriol + O2 + NADPH -> H2O + Selgin + NADP+
Location: cytosol
Catalyst: KN540734.1_FG001 [endoplasmic reticulum membrane], flavonoid 3'-monooxygenase activity (EC 1.14.14.82)
Where:
  Selgin = 3'-O-methyltricetin
Followed by: step 5

5. Conversion of selgin to tricin
Equation: Selgin + AdoMet -> Tricin + AdoHcy
Location: cytosol
Catalyst: KN538681.1_FG104, obsolete luteolin O-methyltransferase activity (EC 2.1.1.42)
Where:
  Tricin = 3',5'-di-O-methyltricetin

Genes (3): KN538681.1_FG104, KN540734.1_FG001, KN540802.1_FG003

Name of the pathway: Tricin biosynthesis
Plant Reactome R-OLO-9609573; GO: flavonoid biosynthetic process (GO:0009813)

Part of: Secondary metabolism